Organism: Heterocephalus glaber
Source: Rat Genome Database Pathway Ontology annotations
Evidence codes: ISO sequence orthology

Genes annotated directly: ISO from SMPDB (19):
Arg1, Aldh4a1, Glud1, Pycr2, Asl, Got1, Ckb, Nos1, Oat, Eprs1, Ass1, Dao, Gamt, P4ha3, Otc, Slc25a15, Cps1, Rars2, Gatm

Pathway: gyrate atrophy pathway
A progressive atrophy of the choroid and retina resulting from alterations in amino acid metabolic pathways involving ornithine aminotransferase enzyme.
Identifier: PW:0001807
Parent terms: is a sensory system disease pathway
